Fe-Mo cofactor biosynthesis in Dethiobacter alkaliphilus AHT 1

Class: Cofactor biosynthesis. Proteins placed by automatic annotation (unreviewed entries).

Other members. Genes: DealDRAFT_2940 (C0GKD1), DealDRAFT_2942 (C0GKD3)
